Glycogen biosynthesis in Enterococcus saigonensis

Class: Glycan biosynthesis. Proteins placed by automatic annotation (unreviewed entries).

Member: glucose-1-phosphate adenylyltransferase (EC 2.7.7.27). Genes: glgC_2 (EsVE80_15510, A0A679I8U6)
  alpha-D-glucose 1-phosphate + ATP + H(+) = ADP-alpha-D-glucose + diphosphate [RHEA:12120]
Member: starch synthase (EC 2.4.1.21). Genes: glgA (EsVE80_15490, A0A679IL84)
  [(1->4)-alpha-D-glucosyl](n) + ADP-alpha-D-glucose = [(1->4)-alpha-D-glucosyl](n+1) + ADP + H(+) [RHEA:18189]
Other members. Genes: glgB (EsVE80_15520, A0A679ICU2)
